# Virion - Lassa virus and SFTS virus - Xenopus tropicalis (tropical clawed frog)
KEGG pathway xtr03273
Organism: Xenopus tropicalis (tropical clawed frog) (Eukaryotes > Animals > Amphibians > Anura)
Projected from a reference pathway through KEGG orthologs, so not all of it need apply to this organism.
Class: Genetic Information Processing > Information processing in viruses

## Genes
* dag1 (549272): dystroglycan precursor [K06265]
* tfrc (108644432): transferrin receptor protein 1 [K06503]
* lamp1 (100216290): lysosome-associated membrane glycoprotein 1 [K06528]
* lamp2 (779509): lysosome-associated membrane glycoprotein 2 precursor [K06528]
* asgr1 (100487251): hepatic lectin isoform X1 [K06563]
* clec4m (100497637): hepatic lectin [K06563]
* 101730257: hepatic lectin [K06563]
* reg1a (101731464): asialoglycoprotein receptor 2-like isoform X1 [K06563]
* 101735287: hepatic lectin [K06563]
* nrp2 (100101717): neuropilin-2 precursor [K06819]
* myh9 (100487997): myosin-9 isoform X1 [K10352]
* myh11 (100490639): myosin-11 isoform X2 [K10352]
* 100493774: myosin-10 isoform X1 [K10352]
* pcdh20 (100101710): protocadherin-20 precursor [K16498]
* pcdh1 (100124722): protocadherin-1 [K16498]
* pcdh7 (100124985): protocadherin-7 precursor [K16498]
* 100485160: protocadherin-20 [K16498]
* pcdh9 (100489504): protocadherin-9 isoform X1 [K16498]
* pcdh11x (100493938): protocadherin-11 X-linked isoform X3 [K16498]
